TRNA-queuosine biosynthesis in Brumimicrobium aurantiacum

Class: tRNA modification. Proteins placed by automatic annotation (unreviewed entries).

Member: tRNA-guanosine(34) preQ1 transglycosylase (EC 2.4.2.29). Genes: tgt (DXU93_05900, A0A3E1EY97)
  7-aminomethyl-7-carbaguanine + guanosine(34) in tRNA = 7-aminomethyl-7-carbaguanosine(34) in tRNA + guanine [RHEA:24104]
Member: S-adenosylmethionine:tRNA ribosyltransferase-isomerase (EC 2.4.99.17). Genes: queA (DXU93_12405, A0A3E1EVI5)
  7-aminomethyl-7-carbaguanosine(34) in tRNA + S-adenosyl-L-methionine = epoxyqueuosine(34) in tRNA + adenine + L-methionine + 2 H(+) [RHEA:32155]
